# RNA polymerase - Roseobacter fucihabitans
KEGG pathway rfu03020
Organism: Roseobacter fucihabitans (Prokaryotes > Bacteria > Alphaproteobacteria > Roseobacter)
Derived from the reference map by orthology, which does not show that the pathway is active here.
Class: Genetic Information Processing > Transcription

[Genes]
rpoB (ROLI_035480): (GenBank) DNA-directed RNA polymerase subunit beta [K03043; EC 2.7.7.6]
rpoC (ROLI_035470): (GenBank) DNA-directed RNA polymerase subunit beta' [K03046; EC 2.7.7.6]
rpoA (ROLI_034040): (GenBank) DNA-directed RNA polymerase subunit alpha [K03040; EC 2.7.7.6]
rpoZ (ROLI_004730): (GenBank) DNA-directed RNA polymerase subunit omega [K03060; EC 2.7.7.6]
